# RNA biosynthesis > transcriptional regulation > B3  transcription factor superfamily > transcription factor (ARF)

Organism: Beta vulgaris
Source: MapMan bin assignment (PLAZA 5.0)

Genes assigned to this bin (14):
EL10Ac8g20449, EL10Ac2g03629, EL10Ac9g22881, EL10Ac6g14000, EL10Ac5g11300, EL10Ac5g12944, EL10Ac4g08899, EL10Ac1g00250, EL10Ac2g03304, EL10Ac9g22485, EL10Ac7g16612, EL10Ac1g00046, EL10Ac1g02262, EL10Ac8g19013

Identifier: 15.5.5.1
Parent bin: RNA biosynthesis > transcriptional regulation > B3  transcription factor superfamily
